MapMan bin: Protein modification > phosphorylation > TKL protein kinase superfamily > protein kinase (CrlRLK1)
Species: Lonicera japonica
Database: MapMan bin assignment (PLAZA 5.0)
Identifier: 18.4.1.16
Parent bin: Protein modification > phosphorylation > TKL protein kinase superfamily

Genes assigned to this bin (85):
- Lj9A87T102
- Lj3A717T77
- Lj3C748T4
- Lj1P851T21
- Lj6A605G77
- Lj6A335G31
- Lj6C587T13
- Lj3C746T7
- Lj6A591G46
- Lj2C1046G7
- Lj3A743T69
- Lj8C159T6
- Lj9A85T83
- Lj3C741T8
- Lj6A577T89
- Lj4A121T80
- Lj3C717T7
- Lj1C1161T14
- Lj3A745G94
- Lj3A743G69
- Lj7C83T14
- Lj9P611T20
- Lj9A88G66
- Lj6C331T5
- Lj3A749T130
- Lj4P599T24
- Lj2C57T8
- Lj3A716T84
- Lj7C5T4
- Lju1225A2G66
- Lj3A744T96
- Lj3A751T55
- Lj1C1004T7
- Lj6C586G6
- Lj6C292G8
- Lj3A734T57
- Lj3A557T53
- Lj6A592T70
- Lj1C177T3
- Lj3A748T44
- Lj6A329G41
- Lj8C520G6
- Lj6C582G8
- Lju2039A0T52
- Lj3C750T2
- Lj6C579G6
- Lj4P599T4
- Lj3A742T79
- Lj9C611G14
- Lj3P744T35
- Lj3A746T65
- Lj2C1047T7
- Lj6C690T17
- Lj5A193T103
- Lj9A83G55
- Lj3A749T129
- Lj3A744T97
- Lj6C594T7
- Lj6A581G47
- Lj3A747T64
- Lj6A587G51
- Lj9A87T100
- Lj7C6G0
- Lj6A594G80
- Lju220A0G45
- Lj9A467G75
- Lj6C583G4
- Lj8A521T35
- Lj9C82G3
- Lj3C749T11
- Lj9C377T18
- Lj3A747T63
- Lj7A2G68
- Lj6A594G82
- Lj9C88T20
- Lj6A573T89
- Lj1C162T2
- Lj3A718T86
- Lju1225A1T41
- Lj6A336T45
- Lj6A338T27
- Lj3A718T87
- Lj3A569T41
- Lj6A292T55
- Lj9C87G11
